Biotin biosynthesis in Ectocarpus siliculosus

Class: Cofactor biosynthesis. Proteins placed by automatic annotation (unreviewed entries).

Other members. Genes: Esi_0019_0088 (D8LH87), Esi_0392_0016 (D8LM80)
